MapMan bin: Cell cycle organisation > germline development > central cell fertilization
Species: Lotus japonicus
Database: MapMan bin assignment (PLAZA 5.0)
Identifier: 13.7.3
Parent bin: Cell cycle organisation > germline development
Child terms with annotated genes: Cell cycle organisation > germline development > central cell fertilization > regulatory factor (GLAUCE) (1)

Cell cycle organisation > germline development > central cell fertilization > regulatory factor (GLAUCE) (1):
Lj1g0001343
